Histidine biosynthesis in Lautropia mirabilis NCTC12852

Genome GCF_900637555.1 (Betaproteobacteria); 7 of 11 orthologous groups present.

- PrsA, Phosphoribosylpyrophosphate synthetase (COG0462; EC 2.7.6.1): EL249_RS00855 (WP_005674962.1, 319 aa)
  D-ribose 5-phosphate + ATP = 5-phospho-alpha-D-ribose 1-diphosphate + AMP + H(+)
- HisG, ATP phosphoribosyltransferase (COG0040; EC 2.4.2.17): EL249_RS00720 (WP_005674995.1, 218 aa)
  1-(5-phospho-beta-D-ribosyl)-ATP + diphosphate = 5-phospho-alpha-D-ribose 1-diphosphate + ATP
- HisI2, Phosphoribosyl-ATP pyrophosphohydrolase (COG0140; EC 3.6.1.31): EL249_RS00685 (WP_005675003.1, 118 aa)
  1-(5-phospho-beta-D-ribosyl)-ATP + H2O = 1-(5-phospho-beta-D-ribosyl)-5'-AMP + diphosphate + H(+)
- HisA, Phosphoribosylformimino-5-aminoimidazole carboxamide ribonucleotide (ProFAR) isomerase (COG0106; EC 5.3.1.16): EL249_RS00700 (WP_005674999.1, 244 aa)
  1-(5-phospho-beta-D-ribosyl)-5-[(5-phospho-beta-D-ribosylamino)methylideneamino]imidazole-4-carboxamide = 5-[(5-phospho-1-deoxy-D-ribulos-1-ylimino)methylamino]-1-(5-phospho-beta-D-ribosyl)imidazole-4-carboxamide
- HisF, Imidazole glycerol-phosphate, synthase subunit (COG0107; EC 4.3.2.10): EL249_RS00695 (WP_005675000.1, 266 aa)
  5-[(5-phospho-1-deoxy-D-ribulos-1-ylimino)methylamino]-1-(5-phospho-beta-D-ribosyl)imidazole-4-carboxamide + L-glutamine = D-erythro-1-(imidazol-4-yl)glycerol 3-phosphate + 5-amino-1-(5-phospho-beta-D-ribosyl)imidazole-4-carboxamide + L-glutamate + H(+)
- HisH, Imidazole glycerol-phosphate synthase, glutamine amidotransferase subunit (COG0118; EC 4.3.2.10): EL249_RS00705 (WP_005674998.1, 222 aa)
  5-[(5-phospho-1-deoxy-D-ribulos-1-ylimino)methylamino]-1-(5-phospho-beta-D-ribosyl)imidazole-4-carboxamide + L-glutamine = D-erythro-1-(imidazol-4-yl)glycerol 3-phosphate + 5-amino-1-(5-phospho-beta-D-ribosyl)imidazole-4-carboxamide + L-glutamate + H(+)
- HisB2, Imidazole glycerol-phosphate dehydratase (COG0131; EC 4.2.1.19): EL249_RS00710 (WP_005674997.1, 209 aa)
  D-erythro-1-(imidazol-4-yl)glycerol 3-phosphate = 3-(imidazol-4-yl)-2-oxopropyl phosphate + H2O
Not found in this genome: HisI1 (COG0139), HisB1/GmhB (COG0241), HIS2 (COG1387), HisD (COG0141)
